A KEGG organism pathway
Organism: Shewanella marisflavi (Prokaryotes > Bacteria > other Gammaproteobacteria > Shewanella)
The steps and any description are KEGG's general ones. This genome's genes are matched to them by orthology.

[Reaction sequence 1]
1. Nitrate => Nitrite. Nitrite + Acceptor + H2O <=> Nitrate + Reduced acceptor (R00798, EC 1.7.99.-). Catalysed by assimilatory nitrate reductase catalytic subunit: CFF01_18890; nitrate reductase (cytochrome): CFF01_14855, CFF01_10540; nitrate reductase (cytochrome), electron transfer subunit: CFF01_14870, CFF01_10535. Alternatively: 2 Ferrocytochrome + Nitrate <=> 2 Ferricytochrome + Nitrite + H2O (R03071, EC 1.9.6.1). Catalysed by nitrate reductase (cytochrome): CFF01_14855, CFF01_10540.
2. Nitrite => Ammonia. Ammonia + 3 NAD+ + 2 H2O <=> Nitrite + 3 NADH + 3 H+ (R00787, EC 1.7.1.15). Catalysed by nitrite reductase (NADH) large subunit: CFF01_18880; nitrite reductase (NADH) small subunit: nirD (CFF01_18875). Alternatively: Ammonia + 2 H2O + 6 Ferricytochrome c <=> Nitrite + 6 Ferrocytochrome c + 6 H+ (R05712, EC 1.7.2.2). Catalysed by nitrite reductase (cytochrome c-552): CFF01_02425, nrfA (CFF01_15285), CFF01_03375.

[Reaction sequence 2 (genes listed for only part of it)]
1. Nitrate <=> Nitrite. Reaction R00798 (CFF01_18890, CFF01_14855, CFF01_10540, CFF01_14870, CFF01_10535), as in step 1 of reaction sequence 1.
  Alternative to step 1: Nitrate => Nitrite. Reaction R03071 (CFF01_14855, CFF01_10540), as in step 1 of reaction sequence 1.
2. Nitrite => Nitric oxide. Nitric oxide + H2O + Ferricytochrome c <=> Nitrite + Ferrocytochrome c + H+ (R00783, EC 1.7.2.1). Catalysed by nitrite reductase (NO-forming): nirK (CFF01_16430). Alternatively: Nitric oxide + H2O + Oxidized azurin <=> Nitrite + Reduced azurin + H+ (R00785, EC 1.7.2.1). Catalysed by nitrite reductase (NO-forming): nirK.
3. Nitric oxide => Nitrous oxide. 2 Nitric oxide + 2 Ferrocytochrome c + 2 H+ <=> Nitrous oxide + 2 Ferricytochrome c + H2O (R00294, EC 1.7.2.5). Catalysed by nitric oxide reductase subunit B: CFF01_03160.
4. Nitrous oxide => Nitrogen. Reaction R02804. No gene is listed for this step.

[Further reactions]
  Ammonia => L-Glutamine. ATP + L-Glutamate + Ammonia <=> ADP + Orthophosphate + L-Glutamine (R00253, EC 6.3.1.2). Catalysed by glutamine synthetase: glnA (CFF01_17570), CFF01_14525.
  L-Glutamate <=> Ammonia. L-Glutamate + NAD+ + H2O <=> 2-Oxoglutarate + Ammonia + NADH + H+ (R00243, EC 1.4.1.2). Catalysed by glutamate dehydrogenase: CFF01_10350.
  L-Glutamate <=> Ammonia. L-Glutamate + NADP+ + H2O <=> 2-Oxoglutarate + Ammonia + NADPH + H+ (R00248, EC 1.4.1.13). Catalysed by glutamate synthase (NADPH) large chain: CFF01_14255; glutamate synthase (NADPH) small chain: CFF01_14260.
  L-Glutamine => L-Glutamate. 2 L-Glutamate + NADP+ <=> L-Glutamine + 2-Oxoglutarate + NADPH + H+ (R00114, EC 1.4.1.13). Catalysed by glutamate synthase (NADPH) large chain: CFF01_14255; glutamate synthase (NADPH) small chain: CFF01_14260.
  CO2 => HCO3-. HCO3- + H+ <=> CO2 + H2O (R10092, EC 4.2.1.1). Catalysed by carbonic anhydrase: CFF01_10065.
  Hydroxylamine => Ammonia. Ammonia + NAD+ + H2O <=> Hydroxylamine + NADH + H+ (R00143, EC 1.7.99.1). Catalysed by hydroxylamine reductase: CFF01_14055.
  2-Nitropropane => Nitrite. Ethylnitronate + Oxygen + Reduced FMN <=> Acetaldehyde + Nitrite + FMN + H2O (R00025, EC 1.13.12.16). Catalysed by nitronate monooxygenase: CFF01_09965.
  Nitrile => Ammonia. Nitrile + 2 H2O <=> Carboxylate + Ammonia (R00540, EC 3.5.5.1). Catalysed by nitrilase: CFF01_05105.

[Other genes on the map]
  CFF01_18870: MFS transporter [K02575]

The pathway described above: Nitrogen metabolism - Shewanella marisflavi
KEGG pathway smav00910
Class: Metabolism > Energy metabolism

[Modules complete in this genome]
  Dissimilatory nitrate reduction, nitrate => ammonia (M00530)
